Organism: Roseateles oligotrophus. Proteins placed by automatic annotation (unreviewed entries).

Sub-pathway: protoheme from protoporphyrin-IX
Step 1 of 1: protoporphyrin ferrochelatase (EC 4.98.1.1); coproporphyrin ferrochelatase (EC 4.99.1.9). Genes: hemH (HNP55_000552, A0A840L9L1)
  heme b + 2 H(+) = protoporphyrin IX + Fe(2+) [RHEA:22584]
  Fe-coproporphyrin III + 2 H(+) = coproporphyrin III + Fe(2+) [RHEA:49572]

Pathway: protoheme biosynthesis (porphyrin-containing compound metabolism) in Roseateles oligotrophus.
